# Fluorobenzoate degradation - Xanthomonas perforans
KEGG pathway xpe00364
Organism: Xanthomonas perforans (Prokaryotes > Bacteria > other Gammaproteobacteria > Xanthomonas)
The steps and any description are KEGG's general ones. This genome's genes are matched to them by orthology.
Class: Metabolism > Xenobiotics biodegradation and metabolism

Reactions
5-Fluoromuconolactone => 2-Maleylacetate. 5-Fluoromuconolactone + H2O <=> 2-Maleylacetate + Hydrofluoric acid (R08120, EC 3.1.1.45). Catalysed by carboxymethylenebutenolidase: BJD13_02955.
4-Fluoromuconolactone => 2-Maleylacetate. 4-Fluoromuconolactone + H2O <=> 2-Maleylacetate + Hydrofluoric acid (R08121, EC 3.1.1.45). Catalysed by carboxymethylenebutenolidase: BJD13_02955.
